Pathway: Starch and sucrose metabolism - Merops nubicus (carmine bee-eater)
KEGG pathway mnb00500
Organism: Merops nubicus (carmine bee-eater) (Eukaryotes > Animals > Birds > other Telluraves)
Derived from the reference map by orthology, which does not show that the pathway is active here.
Class: Metabolism > Carbohydrate metabolism

Glycogen biosynthesis, glucose-1P => glycogen/starch (module M00854, complete in this genome):
1) D-Glucose 1-phosphate => UDP-glucose. UTP + D-Glucose 1-phosphate <=> Diphosphate + UDP-glucose (R00289, EC 2.7.7.9). Catalysed by UTP--glucose-1-phosphate uridylyltransferase: UGP2 (103778397).
2) UDP-glucose => Amylose. UDP-glucose + Amylose <=> UDP + Amylose (R00292, EC 2.4.1.11). Catalysed by glycogen synthase: GYS2 (103774765); glycogenin: GYG1 (103777281), 103782120.
3) From the substrate of step 1: D-Glucose 1-phosphate => ADP-glucose. Reaction R00948. No gene is listed for this step.
4) ADP-glucose => Amylose. Reaction R02421. No gene is listed for this step.
5) Amylose <=> Starch (R02110, EC 2.4.1.18). Catalysed by 1,4-alpha-glucan branching enzyme: GBE1 (103774325).

Glycogen degradation, glycogen => glucose-6P (module M00855, complete in this genome):
1) Starch => D-Glucose 1-phosphate. Starch + Orthophosphate <=> Amylose + D-Glucose 1-phosphate (R02111, EC 2.4.1.1). Catalysed by glycogen phosphorylase: PYGB (103777109); glycogen debranching enzyme: AGL (103769146).
2) D-Glucose 1-phosphate <=> D-Glucose 6-phosphate (R08639, EC 5.4.2.2). Catalysed by phosphoglucomutase: PGM1 (103777234).

Further reactions:
* D-Glucose => D-Glucose 6-phosphate. ATP + D-Glucose <=> ADP + D-Glucose 6-phosphate (R00299, EC 2.7.1.1). Catalysed by hexokinase: 103770268, HK2 (103773641), HK1 (103774854).
* D-Glucose 6-phosphate => D-Glucose. D-Glucose 6-phosphate + H2O <=> D-Glucose + Orthophosphate (R00303, EC 3.1.3.9). Catalysed by glucose-6-phosphatase: G6PC2 (103768833), G6PC1 (103771200).
* D-Glucose 6-phosphate <=> D-Fructose 6-phosphate (R00771, EC 5.3.1.9). Catalysed by glucose-6-phosphate isomerase: GPI (103775825).
* D-Glucose 1-phosphate => alpha-D-Glucose 1,6-bisphosphate. 3-Phospho-D-glyceroyl phosphate + D-Glucose 1-phosphate <=> 3-Phospho-D-glycerate + alpha-D-Glucose 1,6-bisphosphate (R01660, EC 2.7.1.106). Catalysed by glucose-1,6-bisphosphate synthase: PGM2L1 (103770228).
* Maltose => D-Glucose. Maltose + H2O <=> 2 D-Glucose (R00028, EC 3.2.1.20). Catalysed by alpha-glucosidase: 103775533; neutral alpha-glucosidase C: GANC (103775217).
* UDP-glucose => D-Glucose 1-phosphate. UDP-glucose + H2O <=> UMP + D-Glucose 1-phosphate (R00287, EC 3.6.1.9). Catalysed by ectonucleotide pyrophosphatase/phosphodiesterase family member 1/3: ENPP3 (103768627), ENPP1 (103770965).
* Sucrose => D-Glucose + D-Fructose. Sucrose + H2O <=> D-Fructose + D-Glucose (R00801, EC 3.2.1.20). Catalysed by alpha-glucosidase: 103775533; neutral alpha-glucosidase C: GANC.
* D-Fructose => D-Fructose 6-phosphate. ATP + D-Fructose <=> ADP + D-Fructose 6-phosphate (R00760, EC 2.7.1.1). Catalysed by hexokinase: 103770268, HK2, HK1.

Other genes on the map:
* PGM2 (103775224): phosphoglucomutase-2 [K15779; EC 5.4.2.2, 5.4.2.7]

Modules complete in this genome:
* Glycogen degradation, glycogen => glucose-6P (M00855)
* Glycogen biosynthesis, glucose-1P => glycogen/starch (M00854)
